Organism: Eragrostis curvula
Source: MapMan bin assignment (PLAZA 5.0)

Genes assigned to this bin (23):
EJB05_07063, EJB05_09279, EJB05_09303, EJB05_17534, EJB05_17717, EJB05_17724, EJB05_19790, EJB05_23614, EJB05_25277, EJB05_25321, EJB05_28328, EJB05_33958, EJB05_36326, EJB05_36419, EJB05_36492, EJB05_41021, EJB05_41106, EJB05_44208, EJB05_44228, EJB05_46102, EJB05_46191, EJB05_50604, EJB05_55976

MapMan bin: Protein modification > phosphorylation > CMGC protein kinase superfamily > protein kinase (MAPK)
Identifier: 18.4.3.6
Parent bin: Protein modification > phosphorylation > CMGC protein kinase superfamily
